L-threonine biosynthesis in Martinezella lusitana

Class: Amino-acid biosynthesis. Proteins placed by automatic annotation (unreviewed entries).

Sub-pathway: L-threonine from L-aspartate
Step 1 of 5: aspartate kinase (EC 2.7.2.4). Genes: GA0061101_102590 (A0A1C3ULG3), GR212_34800 (A0A6L9UFA5), GGD46_005682 (A0A7X0IWY4)
  L-aspartate + ATP = 4-phospho-L-aspartate + ADP [RHEA:23776]
Step 2 of 5: aspartate-semialdehyde dehydrogenase (EC 1.2.1.11). Genes: asd (GA0061101_10289, A0A1C3UBY1), asd (GR212_14925, A0A6L9U6I1), asd (GGD46_002920, A0A7X0MCA7)
  L-aspartate 4-semialdehyde + phosphate + NADP(+) = 4-phospho-L-aspartate + NADPH + H(+) [RHEA:24284]
Step 4 of 5: homoserine kinase (EC 2.7.1.39). Genes: thrB (GA0061101_101443, A0A1C3U3T6), thrB (GR212_00285, A0A6L9TWZ2), thrB (GGD46_000231, A0A7X0IL73)
  L-homoserine + ATP = O-phospho-L-homoserine + ADP + H(+) [RHEA:13985]

Not placed at a step:
Other members. Genes: GA0061101_105140 (A0A1C3VFM3), GR212_07815 (A0A6L9U5H1), GGD46_000900 (A0A7X0IN24)
